Putative Transporters in Chitinimonas taiwanensis DSM 18899
Subsystem of EMBL GEMs Chitinimonas taiwanensis DSM 18899, a genome-scale metabolic model of Chitinimonas taiwanensis DSM 18899. It holds 3 reactions and 2 genes.
The model file names no subsystems; reactions are grouped by the subsystem or pathway that their identifiers have in BiGG, VMH, KEGG or MetaCyc, so a group may be only a fragment of its pathway.

1. Cyanate transport via proton symport (CYNTt2)
   Cyanate [extracellular space] + H+ [extracellular space] => Cyanate [cytosol] + H+ [cytosol]
   Genes: WP_072427091.1

2. 3-hydroxycinnamic acid transport via proton symport, reversible (HCINNMt2r)
   3-hydroxycinnamic acid [extracellular space] + H+ [extracellular space] <=> 3-hydroxycinnamic acid [cytosol] + H+ [cytosol]
   Genes: WP_072429056.1

3. 3-(3-hydroxyphenyl)propionate transport via proton symport, reversible (HPPPNt2r)
   3-(3-hydroxy-phenyl)propionate [extracellular space] + H+ [extracellular space] <=> 3-(3-hydroxy-phenyl)propionate [cytosol] + H+ [cytosol]
   Genes: WP_072429056.1

Genes: WP_072427091.1, WP_072429056.1